Propanoate metabolism - Microbacterium arborescens
KEGG pathway mark00640
Organism: Microbacterium arborescens (Prokaryotes > Bacteria > Actinomycetota > Microbacterium)
Genes are placed on KEGG's reference pathway by orthology. The organism may not use every step.
Class: Metabolism > Carbohydrate metabolism

[Reactions]
Propanoyl-CoA <=> Propenoyl-CoA. Propanoyl-CoA + Oxygen <=> Propenoyl-CoA + Hydrogen peroxide (R12356, EC 1.3.3.6). Catalysed by acyl-CoA oxidase: QUC20_01190.
Propenoyl-CoA <=> 3-Hydroxypropionyl-CoA. 3-Hydroxypropionyl-CoA <=> Propenoyl-CoA + H2O (R03045, EC 4.2.1.17). Catalysed by enoyl-CoA hydratase: QUC20_02135.
3-Oxopropanoate => Acetyl-CoA. 3-Oxopropanoate + CoA + NAD+ <=> Acetyl-CoA + CO2 + NADH + H+ (R00705, EC 1.2.1.18, 1.2.1.27). Catalysed by malonate-semialdehyde dehydrogenase (acetylating) / methylmalonate-semialdehyde dehydrogenase: QUC20_02710.
3-Oxopropanoate => Acetyl-CoA. 3-Oxopropanoate + CoA + NADP+ <=> Acetyl-CoA + CO2 + NADPH + H+ (R00706, EC 1.2.1.18). Catalysed by malonate-semialdehyde dehydrogenase (acetylating) / methylmalonate-semialdehyde dehydrogenase: QUC20_02710.
Propanoyl-CoA => (S)-Methylmalonyl-CoA. ATP + Propanoyl-CoA + HCO3- <=> ADP + Orthophosphate + (S)-Methylmalonyl-CoA (R01859, EC 6.4.1.3). Catalysed by acetyl-CoA/propionyl-CoA/long-chain acyl-CoA carboxylase, biotin carboxylase, biotin carboxyl carrier protein: QUC20_12245; propionyl-CoA/long-chain acyl-CoA carboxylase carboxyl transferase subunit: QUC20_12210.
2-Methylcitrate => (Z)-But-2-ene-1,2,3-tricarboxylate. 2-Methylcitrate <=> (Z)-But-2-ene-1,2,3-tricarboxylate + H2O (R04424, EC 4.2.1.79). Catalysed by 2-methylcitrate dehydratase: QUC20_02115.
(2S,3R)-3-Hydroxybutane-1,2,3-tricarboxylate <=> Succinate. (2S,3R)-3-Hydroxybutane-1,2,3-tricarboxylate <=> Pyruvate + Succinate (R00409, EC 4.1.3.30). Catalysed by methylisocitrate lyase: prpB (QUC20_02120).
Propanoyl-CoA <=> Propionyladenylate. Propionyladenylate + CoA <=> AMP + Propanoyl-CoA (R00926, EC 6.2.1.1). Catalysed by acetyl-CoA synthetase: QUC20_04615, acs (QUC20_10945).
Propionyladenylate <=> Propanoate. ATP + Propanoate <=> Diphosphate + Propionyladenylate (R01354, EC 6.2.1.1). Catalysed by acetyl-CoA synthetase: QUC20_04615, acs.
Propanoyl phosphate <=> Propanoyl-CoA. Propanoyl-CoA + Orthophosphate <=> Propanoyl phosphate + CoA (R00921, EC 2.3.1.8). Catalysed by phosphate acetyltransferase: pta (QUC20_04700).
2-Oxobutanoate <=> Propanoyl-CoA. 2-Oxobutanoate + CoA <=> Propanoyl-CoA + Formate (R06987, EC 2.3.1.54). Catalysed by formate C-acetyltransferase: pflB (QUC20_11240).
Thiamin diphosphate + 2-Oxobutanoate => 2-(alpha-Hydroxypropyl)thiamine diphosphate. 2-Oxobutanoate + Thiamin diphosphate <=> 2-(alpha-Hydroxypropyl)thiamine diphosphate + CO2 (R10996, EC 1.2.4.4). Catalysed by 2-oxoisovalerate dehydrogenase E1 component subunit alpha: QUC20_15370; 2-oxoisovalerate dehydrogenase E1 component subunit beta: QUC20_15365.
2-(alpha-Hydroxypropyl)thiamine diphosphate + Enzyme N6-(lipoyl)lysine <=> Enzyme N6-(S-propyldihydrolipoyl)lysine + Thiamin diphosphate (R10997, EC 1.2.4.4). Catalysed by 2-oxoisovalerate dehydrogenase E1 component subunit alpha: QUC20_15370; 2-oxoisovalerate dehydrogenase E1 component subunit beta: QUC20_15365.
Enzyme N6-(S-propyldihydrolipoyl)lysine => Enzyme N6-(dihydrolipoyl)lysine + Propanoyl-CoA. Propanoyl-CoA + Enzyme N6-(dihydrolipoyl)lysine <=> CoA + Enzyme N6-(S-propyldihydrolipoyl)lysine (R10998, EC 2.3.1.168). Catalysed by 2-oxoisovalerate dehydrogenase E2 component (dihydrolipoyl transacylase): QUC20_15360.
Enzyme N6-(dihydrolipoyl)lysine => Enzyme N6-(lipoyl)lysine. Enzyme N6-(dihydrolipoyl)lysine + NAD+ <=> Enzyme N6-(lipoyl)lysine + NADH + H+ (R07618, EC 1.8.1.4). Catalysed by dihydrolipoyl dehydrogenase: lpdA (QUC20_05710), lpdA (QUC20_06480).
Propanoate <=> Propanoyl phosphate. ATP + Propanoate <=> ADP + Propanoyl phosphate (R01353, EC 2.7.2.1). Catalysed by acetate kinase: QUC20_04705.
beta-Alanine <=> 3-Oxopropanoate. beta-Alanine + 2-Oxoglutarate <=> 3-Oxopropanoate + L-Glutamate (R00908, EC 2.6.1.19). Catalysed by 4-aminobutyrate aminotransferase / (S)-3-amino-2-methylpropionate transaminase / 5-aminovalerate transaminase: gabT (QUC20_04075).
Acetyl-CoA => Malonyl-CoA. ATP + Acetyl-CoA + HCO3- <=> ADP + Orthophosphate + Malonyl-CoA (R00742, EC 6.4.1.2). Catalysed by acetyl-CoA/propionyl-CoA/long-chain acyl-CoA carboxylase, biotin carboxylase, biotin carboxyl carrier protein: QUC20_12245.
(S)-Methylmalonate semialdehyde => Propanoyl-CoA. (S)-Methylmalonate semialdehyde + CoA + NAD+ <=> Propanoyl-CoA + CO2 + NADH + H+ (R00935, EC 1.2.1.27). Catalysed by malonate-semialdehyde dehydrogenase (acetylating) / methylmalonate-semialdehyde dehydrogenase: QUC20_02710.
Succinate <=> Succinyl-CoA. ATP + Succinate + CoA <=> ADP + Orthophosphate + Succinyl-CoA (R00405, EC 6.2.1.5). Catalysed by succinyl-CoA synthetase alpha subunit: sucD (QUC20_12740); succinyl-CoA synthetase beta subunit: sucC (QUC20_12745).
2-Hydroxybutanoic acid <=> 2-Oxobutanoate. 2-Hydroxybutanoic acid + NAD+ <=> 2-Oxobutanoate + NADH + H+ (R01000, EC 1.1.1.27). Catalysed by L-lactate dehydrogenase: QUC20_14685.

[Modules complete in this genome]
Methylcitrate cycle (M00982)
